N-acetylneuraminate degradation in Pseudohaemophilus paraphrohaemolyticus

Class: Amino-sugar metabolism. Proteins placed by automatic annotation (unreviewed entries).

Sub-pathway: D-fructose 6-phosphate from N-acetylneuraminate
Step 1 of 5: N-acetylneuraminate lyase (EC 4.1.3.3). Genes: nanA (DPV92_00845, A0A369ZTK8)
  aceneuramate = aldehydo-N-acetyl-D-mannosamine + pyruvate [RHEA:23296]
Step 2 of 5: N-acylmannosamine kinase (EC 2.7.1.60). Genes: nanK (DPV92_00855, A0A369ZQ94)
  an N-acyl-D-mannosamine + ATP = an N-acyl-D-mannosamine 6-phosphate + ADP + H(+) [RHEA:23832]
Step 3 of 5: N-acylglucosamine-6-phosphate 2-epimerase (EC 5.1.3.9). Genes: nanE (DPV92_00860, A0A369ZS35)
  an N-acyl-D-glucosamine 6-phosphate = an N-acyl-D-mannosamine 6-phosphate [RHEA:23932]
Step 5 of 5: glucosamine-6-phosphate deaminase (EC 3.5.99.6). Genes: nagB (DPV92_00840, A0A369ZQ58)
  alpha-D-glucosamine 6-phosphate + H2O = beta-D-fructose 6-phosphate + NH4(+) [RHEA:12172]
